Organism: Solanum lycopersicum
Source: LycoCyc Gramene table (computationally predicted pathway/genome database)

Reaction steps:
1. linoleate + dioxygen => (13S)-HPODE (EC 1.13.11.12)
   enzyme: lipoxygenase, encoded by SGN-U577893, SGN-U580560, SGN-U578028, SGN-U572041, SGN-U589935, SGN-U569257, SGN-U590203, SGN-U575218, SGN-U572040, SGN-U572039, SGN-U573911, SGN-U590664, SGN-U592025, SGN-U593249, SGN-U574294, SGN-U592471, SGN-U589931, SGN-U578891, SGN-U600601, SGN-U590948, SGN-U580498, SGN-U580325, SGN-U592535, SGN-U577188, SGN-U578300
2. (13S)-HPODE => etheroleate + H2O (EC 4.2.1.M18)
   no enzyme is linked to this step in the database

Genes (25): SGN-U577893, SGN-U580560, SGN-U578028, SGN-U572041, SGN-U589935, SGN-U569257, SGN-U590203, SGN-U575218, SGN-U572040, SGN-U572039, SGN-U573911, SGN-U590664, SGN-U592025, SGN-U593249, SGN-U574294, SGN-U592471, SGN-U589931, SGN-U578891, SGN-U600601, SGN-U590948, SGN-U580498, SGN-U580325, SGN-U592535, SGN-U577188, SGN-U578300

Pathway name: divinyl ether biosynthesis II (13-LOX)

Identifier: PWY-5409
Pathway class: Fatty Acid Derivative Biosynthesis
Expected taxonomic range: Viridiplantae
Evidence in the reference record: computational

Summary (from the reference record of this pathway):
Divinyl ethers colneleic acid and colnelenic acid are known plant defense compounds, reported from a few solanaceae species including tomato, potato and tobacco. They are produced by the concerted activities of 9-lipoxygenase (9-LOX) and 9-divinyl ether synthase (9-DES) from linoleic acid and linolenic acid (divinyl ether biosynthesis I). In addition to these two well known divinyl ethers, divinyl ethers that are produced by 13-LOX and 13-DES have been reported from garlic.
